Pathway: Pinene, camphor and geraniol degradation - Streptomyces atratus
KEGG pathway sata00907
Organism: Streptomyces atratus (Prokaryotes > Bacteria > Actinomycetota > Streptomyces)
Projected from a reference pathway through KEGG orthologs, so not all of it need apply to this organism.
Only part of this genome's gene assignments is listed here.
Class: Metabolism > Metabolism of terpenoids and polyketides

[Reactions]
- 3-Hydroxy-3-(4-methylpent-3-en-1-yl)glutaryl-CoA => 7-Methyl-3-oxo-6-octenoyl-CoA. 3-Hydroxy-3-(4-methylpent-3-en-1-yl)glutaryl-CoA <=> 7-Methyl-3-oxo-6-octenoyl-CoA + Acetate (R08090, EC 4.1.3.4). Catalysed by hydroxymethylglutaryl-CoA lyase: C5746_15030.
- 7-Methyl-3-oxo-6-octenoyl-CoA => 5-Methylhex-4-enoyl-CoA. 7-Methyl-3-oxo-6-octenoyl-CoA + CoA <=> 5-Methylhex-4-enoyl-CoA + Acetyl-CoA (R08091, EC 2.3.1.16). Catalysed by acetyl-CoA acyltransferase: C5746_12660, C5746_32300.
- (2E)-5-Methylhexa-2,4-dienoyl-CoA => 3-Hydroxy-5-methylhex-4-enoyl-CoA. (2E)-5-Methylhexa-2,4-dienoyl-CoA + H2O <=> 3-Hydroxy-5-methylhex-4-enoyl-CoA (R08093, EC 4.2.1.17). Catalysed by enoyl-CoA hydratase: C5746_28900; 3-hydroxyacyl-CoA dehydrogenase / enoyl-CoA hydratase / 3-hydroxybutyryl-CoA epimerase: C5746_35665.
- 3-Hydroxy-5-methylhex-4-enoyl-CoA => 5-Methyl-3-oxo-4-hexenoyl-CoA. 3-Hydroxy-5-methylhex-4-enoyl-CoA + NAD+ <=> 5-Methyl-3-oxo-4-hexenoyl-CoA + NADH + H+ (R08094, EC 1.1.1.35). Catalysed by 3-hydroxyacyl-CoA dehydrogenase / enoyl-CoA hydratase / 3-hydroxybutyryl-CoA epimerase: C5746_35665.
- 5-Methyl-3-oxo-4-hexenoyl-CoA => 3-Methylcrotonyl-CoA. 5-Methyl-3-oxo-4-hexenoyl-CoA + CoA <=> 3-Methylcrotonyl-CoA + Acetyl-CoA (R08095, EC 2.3.1.16). Catalysed by acetyl-CoA acyltransferase: C5746_12660, C5746_32300.
- cis-2-Methyl-5-isopropylhexa-2,5-dienoyl-CoA => 3-Hydroxy-2,6-dimethyl-5-methylene-heptanoyl-CoA. cis-2-Methyl-5-isopropylhexa-2,5-dienoyl-CoA + H2O <=> 3-Hydroxy-2,6-dimethyl-5-methylene-heptanoyl-CoA (R06411, EC 4.2.1.17). Catalysed by enoyl-CoA hydratase: C5746_28900; 3-hydroxyacyl-CoA dehydrogenase / enoyl-CoA hydratase / 3-hydroxybutyryl-CoA epimerase: C5746_35665.
- trans-2-Methyl-5-isopropylhexa-2,5-dienoyl-CoA => 3-Hydroxy-2,6-dimethyl-5-methylene-heptanoyl-CoA. trans-2-Methyl-5-isopropylhexa-2,5-dienoyl-CoA + H2O <=> 3-Hydroxy-2,6-dimethyl-5-methylene-heptanoyl-CoA (R06412, EC 4.2.1.17). Catalysed by enoyl-CoA hydratase: C5746_28900; 3-hydroxyacyl-CoA dehydrogenase / enoyl-CoA hydratase / 3-hydroxybutyryl-CoA epimerase: C5746_35665.
